Pyridoxal 5'-phosphate salvage in Alectoria fallacina

Class: Cofactor metabolism. Proteins placed by automatic annotation (unreviewed entries).

Other members. Genes: ALECFALPRED_006963 (A0A8H3GBK2)
